L-methionine biosynthesis via de novo pathway in Arabis nemorensis

Class: Amino-acid biosynthesis. Proteins placed by automatic annotation (unreviewed entries).

Sub-pathway: L-homoserine from L-aspartate
Step 1 of 3: aspartate kinase (EC 2.7.2.4). Genes: ANE_LOCUS6449 (A0A565B4G7), ANE_LOCUS24802 (A0A565CKV4), ANE_LOCUS24858 (A0A565CLH2)
  L-aspartate + ATP = 4-phospho-L-aspartate + ADP [RHEA:23776]
Step 1 of 3: aspartate kinase (EC 2.7.2.4); homoserine dehydrogenase (EC 1.1.1.3). Genes: ANE_LOCUS3645 (A0A565AVR8), ANE_LOCUS22818 (A0A565CFI9)
  L-aspartate + ATP = 4-phospho-L-aspartate + ADP [RHEA:23776]
  L-homoserine + NADP(+) = L-aspartate 4-semialdehyde + NADPH + H(+) [RHEA:15761]
Step 2 of 3: aspartate-semialdehyde dehydrogenase (EC 1.2.1.11). Genes: ANE_LOCUS1820 (A0A565APN8)
  L-aspartate 4-semialdehyde + phosphate + NADP(+) = 4-phospho-L-aspartate + NADPH + H(+) [RHEA:24284]
Step 3 of 3: homoserine dehydrogenase (EC 1.1.1.3). Genes: ANE_LOCUS27361 (A0A565CTI7)
  L-homoserine + NADP(+) = L-aspartate 4-semialdehyde + NADPH + H(+) [RHEA:15761]

Sub-pathway: L-methionine from L-homocysteine (MetE route)
Step 1 of 1: 5-methyltetrahydropteroyltriglutamate--homocysteine S-methyltransferase (EC 2.1.1.14). Genes: ANE_LOCUS6819 (A0A565B5H8), ANE_LOCUS25447 (A0A565CMQ1), ANE_LOCUS27368 (A0A565CTS7)
  5-methyltetrahydropteroyltri-L-glutamate + L-homocysteine = tetrahydropteroyltri-L-glutamate + L-methionine [RHEA:21196]
